One subsystem of KBase model GCF_000317045.1, a genome-scale metabolic model of Geitlerinema sp. PCC 7407: 7 reactions and 4 genes.
The model file names no subsystems; reactions are grouped by the subsystem or pathway that their identifiers have in BiGG, VMH, KEGG or MetaCyc, so a group may be only a fragment of its pathway.

reaction | equation | compartment | EC | gene rule | PMID
Undecaprenyl-diphosphate phosphohydrolase | H2O + Bactoprenyl diphosphate => Phosphate + 2 H+ + Undecaprenylphosphate | cytosol | 3.6.1.27 | GEI7407_RS14915 | -
UDPMurAc(oyl-L-Ala-D-gamma-Glu-L-Lys-D-Ala-D-Ala):undecaprenyl-phosphate phospho-N-acetylmuramoyl-pentapeptide-transferase | Undecaprenylphosphate + UDPMurAc(oyl-L-Ala-D-gamma-Glu-L-Lys-D-Ala-D-Ala) <=> UMP + MurAc(oyl-L-Ala-D-gamma-Glu-L-Lys-D-Ala-D-Ala)-diphospho- undecaprenol | cytosol | 2.7.8.13 | GEI7407_RS05060 | -
UDP-N-acetylmuramoyl-L-alanyl-gamma-D-glutamyl-meso-2,6-diaminopimeloyl-D-alanyl-D-alanine:undecaprenyl-phosphate phospho-N-acetylmuramoyl-pentapeptide-transferase | Undecaprenylphosphate + UDP-N-acetylmuramoyl-L-alanyl-D-glutamyl-6-carboxy-L-lysyl-D-alanyl- D-alanine <=> UMP + Undecaprenyl-diphospho-N-acetylmuramoyl-L-alanyl-D-glutamyl-meso-2-6-diaminopimeloyl-D-alanyl-D-alanine | cytosol | 2.7.8.13 | GEI7407_RS05060 | -
UDP-N-acetyl-D-glucosamine:undecaprenyl-diphospho-N-acetylmuramoyl-L-alanyl-gamma-D-glutamyl-meso-2,6-diaminopimeloyl-D-alanyl-D-alanine 4-beta-N-acetylglucosaminlytransferase | UDP-N-acetylglucosamine + Undecaprenyl-diphospho-N-acetylmuramoyl-L-alanyl-D-glutamyl-meso-2-6-diaminopimeloyl-D-alanyl-D-alanine <=> UDP + Undecaprenyl-diphospho-N-acetylmuramoyl--N-acetylglucosamine-L-ala-D-glu-meso-2-6-diaminopimeloyl-D-ala-D-ala | cytosol | 2.4.1.227 | GEI7407_RS12910 | -
Undecaprenyl-diphospho-N-acetylmuramoyl-(N-acetylglucosamine)- | ATP + NH3 + Undecaprenyl-diphospho-N-acetylmuramoyl--N-acetylglucosamine-L-ala-D-glu-meso-2-6-diaminopimeloyl-D-ala-D-ala => ADP + Phosphate + H+ + Undecaprenyl-diphospho-N-acetylmuramoyl-(N-acetylglucosamine)-L-alanyl-D-glutaminyl-meso-2,6-diaminopimeloyl-D-alanyl-D-alanine | cytosol | 6.3.1.2 | GEI7407_RS07975 | -
UDP-N-acetyl-D-glucosamine:N-acetyl-alpha-D-muramyl(oyl-L-Ala-gamma-D-Glu-L-Lys-D-Ala-D-Ala)-diphosphoundecaprenol 4-beta-N-acetylglucosaminlytransferase | UDP-N-acetylglucosamine + MurAc(oyl-L-Ala-D-gamma-Glu-L-Lys-D-Ala-D-Ala)-diphospho- undecaprenol <=> UDP + Undecaprenyl-diphospho-N-acetylmuramoyl-(N-acetylglucosamine)-L-alanyl-gamma-D-glutamyl-L-lysyl-D-alanyl-D-alanine | cytosol | 2.4.1.227 | GEI7407_RS12910 | -
Undecaprenyl-diphospho-N-acetylmuramoyl-(N-acetylglucosamine)-L-alanyl-gamma-D-glutamyl-L-lysyl-D-alanyl-D-alanine:ammonia ligase (ADP-forming) | ATP + NH3 + Undecaprenyl-diphospho-N-acetylmuramoyl-(N-acetylglucosamine)-L-alanyl-gamma-D-glutamyl-L-lysyl-D-alanyl-D-alanine => ADP + Phosphate + H+ + Undecaprenyl-diphospho-N-acetylmuramoyl-(N-acetylglucosamine)-L-alanyl-D-isoglutaminyl-L-lysyl-D-alanyl-D-alanine | cytosol | 6.3.5.- | GEI7407_RS07975 | -

Subsystem: Peptidoglycan biosynthesis